(S)-3-hydroxy-3-methylglutaryl-CoA degradation in Erinaceus europaeus

Class: Metabolic intermediate metabolism. Proteins placed by automatic annotation (unreviewed entries).

Sub-pathway: acetoacetate from (S)-3-hydroxy-3-methylglutaryl-CoA
Step 1 of 1: hydroxymethylglutaryl-CoA lyase (EC 4.1.3.4). Genes: HMGCLL1 (A0A1S2ZAW1), HMGCL (A0A1S2ZPR2)
  (3S)-3-hydroxy-3-methylglutaryl-CoA = acetoacetate + acetyl-CoA [RHEA:24404]
